# Protein modification > acetylation > NatA N-terminal acetylase complex > catalytic component NAA10

Organism: Brassica napus
Source: MapMan bin assignment (PLAZA 5.0)

Genes assigned to this bin (4):
- C09p63320
- A10p24570
- C02p06430
- A02p02180

Identifier: 18.2.1.1
Parent bin: Protein modification > acetylation > NatA N-terminal acetylase complex
